Coxiella-like endosymbiont of Amblyomma americanum

Carbohydrate-active enzymes of this genome, by CAZy family (locus or protein name [GenBank protein]).
Taxonomy ID: 1987500
Lineage: cellular organisms; Bacteria; Pseudomonadati; Pseudomonadota; Gammaproteobacteria; Legionellales; Coxiellaceae; unclassified Coxiellaceae
Glycoside Hydrolases (GH) in 1 proteins; GlycosylTransferases (GT) in 5 proteins; Carbohydrate Esterases (CE) in 1 proteins

GH103
  B1F76_02860 [AUJ58971.1]
GT19
  B1F76_00930 [AUJ58663.1]
GT28
  B1F76_01395 [AUJ58735.1]
GT30
  B1F76_01290 [AUJ58718.1]
GT119
  B1F76_02855 [AUJ58970.1]
  B1F76_01390 [AUJ58734.1]
CE11
  B1F76_01430 [AUJ58742.1]